A KEGG organism pathway
Organism: Radiobacillus kanasensis (Prokaryotes > Bacteria > Bacilli > Radiobacillus)
Derived from the reference map by orthology, which does not show that the pathway is active here.

Genes:
- KO561_16445: DUF4982 domain-containing protein [K01190; EC 3.2.1.23]

Name of this pathway: Other glycan degradation - Radiobacillus kanasensis
KEGG pathway rax00511
Class: Metabolism > Glycan biosynthesis and metabolism
